Organism: Paenibacillus lutrae. Proteins placed by automatic annotation (unreviewed entries).

Sub-pathway: UDP from UMP (UMPK route)
Step 1 of 1: UMP kinase (EC 2.7.4.22). Genes: pyrH (EDM21_06245, A0A7X3FG99)
  UMP + ATP = UDP + ADP [RHEA:24400]

Sub-pathway: CTP from UDP
Step 2 of 2: CTP synthase (glutamine hydrolyzing) (EC 6.3.4.2). Genes: pyrG (EDM21_23905, A0A7X3K1Y3)
  UTP + L-glutamine + ATP + H2O = CTP + L-glutamate + ADP + phosphate + 2 H(+) [RHEA:26426]
  L-glutamine + H2O = L-glutamate + NH4(+) [RHEA:15889]
  UTP + NH4(+) + ATP = CTP + ADP + phosphate + 2 H(+) [RHEA:16597]

Pathway: CTP biosynthesis via de novo pathway (pyrimidine metabolism) in Paenibacillus lutrae.
